# Escherichia coli CVM N62675

Carbohydrate-active enzymes of this genome, by CAZy family (locus or protein name [GenBank protein]).
Taxonomy ID: 562
Lineage: cellular organisms; Bacteria; Pseudomonadati; Pseudomonadota; Gammaproteobacteria; Enterobacterales; Enterobacteriaceae; Escherichia
Glycoside Hydrolases (GH) in 48 proteins; GlycosylTransferases (GT) in 46 proteins; Carbohydrate Esterases (CE) in 5 proteins; Carbohydrate-Binding Modules (CBM) in 9 proteins

GH1
  F1L19_23515 [QEP81964.1]
  F1L19_11625 [QEP79878.1]
  F1L19_05005 [QEP78723.1]
  F1L19_04170 [QEP78579.1]
GH2
  F1L19_17765 [QEP80972.1]
  F1L19_03340 (EbgA) [QEP78430.1]
  F1L19_11210 (UidA) [QEP79814.1]
GH3
  F1L19_13615 (NagZ) [QEP80223.1]
  F1L19_08225 (BglX) [QEP79299.1]
GH4
  F1L19_21435 (MelA) [QEP81608.1]
  F1L19_10610 [QEP79707.1]
  F1L19_00105 [QEP77849.1]
GH8
  F1L19_01035 (BcsZ) [QEP78004.1]
GH13
  F1L19_20275 (TreC) [QEP81417.1]
  F1L19_00790 (MalS) [QEP77962.1]
  F1L19_12560 [QEP80049.1]
  F1L19_09365 (AmyA) [QEP79493.1]
GH23
  F1L19_19750 (SltY) [QEP81327.1]
  F1L19_03865 (MltC) [QEP82004.1]
  F1L19_13235 (EmtA) [QEP80158.1]
  F1L19_05890 (MltF) [QEP78875.1]
GH23+CBM50+CBM50
  F1L19_18630 (MltD) [QEP81121.1]
GH24
  F1L19_15655 [QEP80606.1]
  F1L19_05450 [QEP78801.1]
  F1L19_11470 [QEP79857.1]
GH25
  F1L19_08375 [QEP79329.1]
GH31
  F1L19_00275 (YicI) [QEP77869.1]
GH37
  F1L19_01095 (TreF) [QEP78016.1]
  F1L19_13205 [QEP80153.1]
GH38
  F1L19_16020 (MngB) [QEP80667.1]
GH63
  F1L19_03320 [QEP78426.1]
GH65
  F1L19_12525 (YcjT) [QEP80042.1]
GH73
  F1L19_13740 (FlgJ) [QEP80248.1]
GH77
  F1L19_01630 (MalQ) [QEP78115.1]
GH102
  F1L19_04495 (MltA) [QEP78630.1]
GH103
  F1L19_05080 (MltB) [QEP78738.1]
GH104
  F1L19_18290 [QEP81063.1]
  F1L19_14730 [QEP80429.1]
  F1L19_13455 [QEP80193.1]
  F1L19_06990 [QEP79075.1]
GH186
  F1L19_13900 (MdoG) [QEP82087.1]
  F1L19_12170 [QEP79977.1]
GHnc
  F1L19_00795 [QEP77963.1]
  F1L19_13665 (YceG) [QEP80233.1]
GT2
  F1L19_18115 [QEP81030.1]
  F1L19_17685 [QEP80958.1]
  F1L19_21155 [QEP81556.1]
  F1L19_00515 (WaaH) [QEP77914.1]
  F1L19_08595 (WcaE) [QEP79370.1]
  F1L19_08575 (WcaA) [QEP79366.1]
  F1L19_01025 (BcsA) [QEP78002.1]
  F1L19_07620 (ArnC) [QEP79188.1]
  F1L19_08690 [QEP79388.1]
  F1L19_08685 [QEP79387.1]
  F1L19_09595 [QEP79526.1]
  F1L19_13895 (MdoH) [QEP80278.1]
  F1L19_00480 [QEP77907.1]
GT4
  F1L19_08585 (WcaC) [QEP79368.1]
  F1L19_00450 [QEP77901.1]
  F1L19_08620 (WcaI) [QEP79374.1]
  F1L19_08650 (WcaL) [QEP79380.1]
GT5
  F1L19_01560 (GlgA) [QEP78102.1]
GT8
  F1L19_00475 [QEP77906.1]
  F1L19_00465 [QEP77904.1]
  F1L19_00460 (WaaO) [QEP77903.1]
GT9
  F1L19_00445 (RfaQ) [QEP77900.1]
  F1L19_00495 (RfaF) [QEP77910.1]
  F1L19_00490 (RfaC) [QEP77909.1]
GT19
  F1L19_18780 (LpxB) [QEP81145.1]
GT20
  F1L19_09715 (OtsA) [QEP79547.1]
GT26
  F1L19_23155 (RffM) [QEP81903.1]
GT28
  F1L19_19240 (MurG) [QEP81233.1]
GT30
  F1L19_00440 [QEP77899.1]
GT35
  F1L19_01565 [QEP78103.1]
  F1L19_01625 (MalP) [QEP78114.1]
GT51
  F1L19_18950 (MrcB) [QEP81177.1]
  F1L19_02660 (MtgA) [QEP78301.1]
  F1L19_06095 (PbpC) [QEP78912.1]
  F1L19_01735 (MrcA) [QEP78135.1]
GT56
  F1L19_23165 (RffT) [QEP81905.1]
GT83
  F1L19_07605 (ArnT) [QEP79185.1]
GT99+GT102+GT103
  F1L19_09580 [QEP79523.1]
GT119
  F1L19_16470 (MrdB) [QEP80739.1]
  F1L19_19245 (FtsW) [QEP81234.1]
GT120
  F1L19_23160 (WzyE) [QEP81904.1]
GT121
  F1L19_00485 [QEP77908.1]
GT122
  F1L19_08695 [QEP79389.1]
GTnc
  F1L19_16840 (NrfB) [QEP80804.1]
CE8
  F1L19_15810 [QEP80634.1]
CE9
  F1L19_16310 (NagA) [QEP80716.1]
  F1L19_03030 (NagA) [QEP78371.1]
CE11
  F1L19_19210 (LpxC) [QEP81227.1]
CEnc
  F1L19_10615 (ChbG) [QEP79708.1]
CBM5+CBM5+CBM5+CBM5+CBM5+GH18
  F1L19_02040 (ChiA) [QEP78193.1]
CBM34+GH13
  F1L19_17505 (MalZ) [QEP80927.1]
CBM48+GH13
  F1L19_01550 (GlgX) [QEP78100.1]
  F1L19_01545 (GlgB) [QEP78099.1]
CBM50
  F1L19_09965 (MepM) [QEP79593.1]
  F1L19_04870 (NlpD) [QEP78698.1]
  F1L19_05265 (KbP) [QEP78769.1]
  F1L19_04265 [QEP78595.1]